GMP biosynthesis in Wansuia hejianensis

Class: Purine metabolism. Proteins placed by automatic annotation (unreviewed entries).

Sub-pathway: GMP from XMP (L-Gln route)
Step 1 of 1: GMP synthase (glutamine-hydrolyzing) (EC 6.3.5.2). Genes: guaA (H9Q79_17715, A0A7G9GIE8)
  XMP + L-glutamine + ATP + H2O = GMP + L-glutamate + AMP + diphosphate + 2 H(+) [RHEA:11680]

Not placed at a step:
Other members. Genes: guaA (H9Q79_17885, A0A7G9GCZ8)
